TCA cycle in endosymbiont of Bathymodiolus septemdierum Myojin knoll

Genome GCF_001547755.1 (Gammaproteobacteria); 9 of 16 orthologous groups present.

- GltA, Citrate synthase (COG0372; EC 2.3.3.16): BSEPE_RS07470 (WP_066045757.1, 378 aa)
  oxaloacetate + acetyl-CoA + H2O = citrate + CoA + H(+)
- AcnB, Aconitase B (COG1049; EC 4.2.1.3): BSEPE_RS07275 (WP_066045651.1, 852 aa)
  citrate = D-threo-isocitrate
- Icd, Isocitrate dehydrogenase (COG0538; EC 1.1.1.42): BSEPE_RS03865 (WP_066044321.1, 416 aa)
  D-threo-isocitrate + NADP(+) = 2-oxoglutarate + CO2 + NADPH
- LeuB, Isocitrate dehydrogenase (COG0473; EC 1.1.1.42): BSEPE_RS07070 (WP_066045550.1, 356 aa)
  D-threo-isocitrate + NADP(+) = 2-oxoglutarate + CO2 + NADPH
- SucD, Succinyl-CoA synthetase, alpha subunit (COG0074; EC 6.2.1.5): BSEPE_RS01275 (WP_066042919.1, 289 aa)
  succinate + ATP + CoA = succinyl-CoA + ADP + phosphate
- SucC, Succinyl-CoA synthetase, beta subunit (COG0045; EC 6.2.1.5): BSEPE_RS01280 (WP_066042921.1, 386 aa)
  succinate + ATP + CoA = succinyl-CoA + ADP + phosphate
- SdhA, Succinate dehydrogenase, flavoprotein subunit (COG1053; EC 1.3.5.1): BSEPE_RS00670 (WP_066042572.1, 635 aa)
  a quinone + succinate = fumarate + a quinol
- TtdA, Fumarate hydratase class I, N-terminal domain (COG1951; EC 4.2.1.2): BSEPE_RS02940 (WP_066043889.1, 495 aa)
  (S)-malate = fumarate + H2O
- FumA, Fumarate hydratase class I, C-terminal domain (COG1838; EC 4.2.1.2): BSEPE_RS02940 (WP_066043889.1, 495 aa)
  (S)-malate = fumarate + H2O
Not found in this genome: AcnA (COG1048), IcdM (COG2838), SucA (COG0567), SdhB/FrdB (COG0479), FumC (COG0114), Mdh (COG0039), AllD (COG2055)
